Lipoic acid metabolism - Kingella potus
KEGG pathway kpot00785
Organism: Kingella potus (Prokaryotes > Bacteria > Betaproteobacteria > Kingella)
Derived from the reference map by orthology, which does not show that the pathway is active here.
Class: Metabolism > Metabolism of cofactors and vitamins

Lipoic acid biosynthesis, plants and bacteria, octanoyl-ACP => dihydrolipoyl-E2/H (module M00881, complete in this genome):
(1) Octanoyl-[acp] => [Lipoyl-carrier protein E2]-N6-octanoyl-L-lysine. Octanoyl-[acp] + Lipoyl-carrier protein E2 <=> [Lipoyl-carrier protein E2]-N6-octanoyl-L-lysine + Acyl-carrier protein (R12427, EC 2.3.1.181). Catalysed by lipoyl(octanoyl) transferase: lipB (LVJ84_06240).
(2) [Lipoyl-carrier protein E2]-N6-octanoyl-L-lysine => Enzyme N6-(dihydrolipoyl)lysine. [Lipoyl-carrier protein E2]-N6-octanoyl-L-lysine + [Fe-S] cluster scaffold protein carrying a [4Fe-4S]2+ cluster + 2 S-Adenosyl-L-methionine + 2 Reduced [2Fe-2S] ferredoxin + 8 H+ <=> Enzyme N6-(dihydrolipoyl)lysine + [Fe-S] cluster scaffold protein + 2 Hydrogen sulfide + 4 Fe2+ + 2 L-Methionine + 2 5'-Deoxyadenosine + 2 Oxidized [2Fe-2S] ferredoxin (R12423, EC 2.8.1.8). Catalysed by lipoyl synthase: lipA (LVJ84_06245).
(3) From the substrate of step 1: Octanoyl-[acp] => [Glycine cleavage system H]-N6-octanoyl-L-lysine. Octanoyl-[acp] + Glycine cleavage system H <=> [Glycine cleavage system H]-N6-octanoyl-L-lysine + Acyl-carrier protein (R12428, EC 2.3.1.181). Catalysed by lipoyl(octanoyl) transferase: lipB.
(4) [Glycine cleavage system H]-N6-octanoyl-L-lysine => Dihydrolipoylprotein. [Glycine cleavage system H]-N6-octanoyl-L-lysine + [Fe-S] cluster scaffold protein carrying a [4Fe-4S]2+ cluster + 2 S-Adenosyl-L-methionine + 2 Reduced [2Fe-2S] ferredoxin + 8 H+ <=> Dihydrolipoylprotein + [Fe-S] cluster scaffold protein + 2 Hydrogen sulfide + 4 Fe2+ + 2 L-Methionine + 2 5'-Deoxyadenosine + 2 Oxidized [2Fe-2S] ferredoxin (R12424, EC 2.8.1.8). Catalysed by lipoyl synthase: lipA.

Further reactions:
  Enzyme N6-(dihydrolipoyl)lysine <=> Enzyme N6-(lipoyl)lysine. Enzyme N6-(dihydrolipoyl)lysine + NAD+ <=> Enzyme N6-(lipoyl)lysine + NADH + H+ (R07618, EC 1.8.1.4). Catalysed by dihydrolipoyl dehydrogenase: lpdA (LVJ84_05900), LVJ84_12170.
  Dihydrolipoylprotein <=> Lipoylprotein. Dihydrolipoylprotein + NAD+ <=> Lipoylprotein + NADH + H+ (R03815, EC 1.8.1.4). Catalysed by dihydrolipoyl dehydrogenase: lpdA, LVJ84_12170.
  2-Oxoglutarate + Thiamin diphosphate => 3-Carboxy-1-hydroxypropyl-ThPP. 2-Oxoglutarate + Thiamin diphosphate <=> 3-Carboxy-1-hydroxypropyl-ThPP + CO2 (R00621, EC 1.2.4.2). Catalysed by 2-oxoglutarate dehydrogenase E1 component: LVJ84_07890.
  3-Carboxy-1-hydroxypropyl-ThPP + Enzyme N6-(lipoyl)lysine <=> [Dihydrolipoyllysine-residue succinyltransferase] S-succinyldihydrolipoyllysine + Thiamin diphosphate (R03316, EC 1.2.4.2). Catalysed by 2-oxoglutarate dehydrogenase E1 component: LVJ84_07890.

Other genes on the map:
  gcvH (LVJ84_09515): glycine cleavage system protein GcvH [K02437]

Modules complete in this genome:
  Lipoic acid biosynthesis, plants and bacteria, octanoyl-ACP => dihydrolipoyl-E2/H (M00881)
